L-methionine biosynthesis via salvage pathway in Oceanispirochaeta crateris

Class: Amino-acid biosynthesis. Proteins placed by automatic annotation (unreviewed entries).

Sub-pathway: S-methyl-5-thio-alpha-D-ribose 1-phosphate from S-methyl-5'-thioadenosine (hydrolase route)
Step 1 of 2: adenosylhomocysteine nucleosidase (EC 3.2.2.9); methylthioadenosine nucleosidase (EC 3.2.2.16). Genes: mtnN (EXM22_08745, A0A5C1QL55)
  S-methyl-5'-thioadenosine + H2O = 5-(methylsulfanyl)-D-ribose + adenine [RHEA:13617]
  5'-deoxyadenosine + H2O = 5-deoxy-D-ribose + adenine [RHEA:29859]
  S-adenosyl-L-homocysteine + H2O = S-(5-deoxy-D-ribos-5-yl)-L-homocysteine + adenine [RHEA:17805]
